NACC1: predicted functional interactions
Reactome functional interaction network. Organism: Homo sapiens.

NACC1 has a predicted functional interaction (classifier score) with BACH1 (0.89), BRD4 (0.89), CBX3 (0.91), CDC5L (0.88), CUL4A (0.92), FOXP3 (0.91), GATAD2A (0.90), GATAD2B (0.90), NACC2 (0.98), RPA1 (0.88), SUZ12 (0.91), XPO1 (0.88), ZBTB14 (0.93), ZBTB38 (0.93), ZBTB42 (0.93), ZBTB6 (0.93), ZBTB9 (0.93), ZNF512B (0.91).